One subsystem of EMBL GEMs Fervidobacterium pennivorans DSM 9078, a genome-scale metabolic model of Fervidobacterium pennivorans DSM 9078: 9 reactions and 7 genes.
The model file names no subsystems; reactions are grouped by the subsystem or pathway that their identifiers have in BiGG, VMH, KEGG or MetaCyc, so a group may be only a fragment of its pathway.

reaction | equation | compartment | EC | gene rule | PMID
Adenosylhomocysteinase | S-Adenosyl-L-homocysteine + H2O ⇌ Adenosine + L-Homocysteine | cytosol | 3.3.1.1 | WP_014450983.1 | -
Methionine synthase | 5-Methyltetrahydrofolate + L-Homocysteine → H+ + L-Methionine + 5,6,7,8-Tetrahydrofolate | cytosol | 2.1.1.13 | WP_014451213.1 or WP_052312876.1 | -
Methionine adenosyltransferase | ATP + H2O + L-Methionine → S-Adenosyl-L-methionine + Phosphate + Diphosphate | cytosol | 2.5.1.6 | WP_014450971.1 | -
Methionine oxidation (spontaneous) | Hydrogen peroxide + L-Methionine → H2O + L-Methionine Sulfoxide | cytosol | - | none (spontaneous) | -
L-methionine-S-oxide reductase | L-Methionine Sulfoxide + Reduced thioredoxin → H2O + L-Methionine + Oxidized thioredoxin | cytosol | 1.8.4.14 | WP_014451098.1 | -
Methionine oxidation 2 (spontaneous) | Hydrogen peroxide + L-Methionine → H2O + L-methionine-R-sulfoxide | cytosol | - | none (spontaneous) | -
L-methionine-R-sulfoxide reductase | L-methionine-R-sulfoxide + Reduced thioredoxin → H2O + L-Methionine + Oxidized thioredoxin | cytosol | 1.8.4.14 | WP_014451098.1 | -
S-adenosylhomocysteine nucleosidase | S-Adenosyl-L-homocysteine + H2O → Adenine + S-Ribosyl-L-homocysteine | cytosol | 3.2.2.9 | WP_014451587.1 | -
Cystathionine b-lyase | L-Cystathionine + H2O → L-Homocysteine + Ammonium + Pyruvate | cytosol | 4.4.1.8 | WP_014450871.1 | -

Genes: WP_014450983.1, WP_014451587.1, WP_014450871.1, WP_014450971.1, WP_014451213.1, WP_052312876.1, WP_014451098.1

Subsystem: Methionine Metabolism